Fatty acid biosynthesis - Anabaena cylindrica
KEGG pathway acy00061
Organism: Anabaena cylindrica (Prokaryotes > Bacteria > Cyanobacteriota > Anabaena)
Derived from the reference map by orthology, which does not show that the pathway is active here.
Class: Metabolism > Lipid metabolism

## Fatty acid biosynthesis, elongation (module M00083, complete in this genome)
1) Acetyl-[acyl-carrier protein] + Malonyl-[acyl-carrier protein] => Acetoacetyl-[acp]. Acetyl-[acyl-carrier protein] + Malonyl-[acyl-carrier protein] <=> Acetoacetyl-[acp] + CO2 + Acyl-carrier protein (R04355, EC 2.3.1.179). Catalysed by 3-oxoacyl-[acyl-carrier-protein] synthase II: Anacy_4171, Anacy_2581, Anacy_1306.
2) Acetoacetyl-[acp] <=> (3R)-3-Hydroxybutanoyl-[acyl-carrier protein]. (3R)-3-Hydroxybutanoyl-[acyl-carrier protein] + NADP+ <=> Acetoacetyl-[acp] + NADPH + H+ (R04533, EC 1.1.1.100). Catalysed by 3-oxoacyl-[acyl-carrier protein] reductase: Anacy_1150, Anacy_4756.
3) (3R)-3-Hydroxybutanoyl-[acyl-carrier protein] <=> But-2-enoyl-[acyl-carrier protein]. (3R)-3-Hydroxybutanoyl-[acyl-carrier protein] <=> But-2-enoyl-[acyl-carrier protein] + H2O (R04428, EC 4.2.1.59). Catalysed by 3-hydroxyacyl-[acyl-carrier-protein] dehydratase: Anacy_3966.
4) But-2-enoyl-[acyl-carrier protein] <=> Butyryl-[acp]. Butyryl-[acp] + NAD+ <=> But-2-enoyl-[acyl-carrier protein] + NADH + H+ (R04429, EC 1.3.1.9). Catalysed by enoyl-[acyl-carrier protein] reductase I: Anacy_2573. Alternatively: Butyryl-[acp] + NADP+ <=> But-2-enoyl-[acyl-carrier protein] + NADPH + H+ (R04430, EC 1.3.1.10). Catalysed by enoyl-[acyl-carrier protein] reductase I: Anacy_2573.
5) Butyryl-[acp] + Malonyl-[acyl-carrier protein] => 3-Oxohexanoyl-[acp]. Butyryl-[acp] + Malonyl-[acyl-carrier protein] <=> 3-Oxohexanoyl-[acp] + CO2 + Acyl-carrier protein (R04952, EC 2.3.1.179). Catalysed by 3-oxoacyl-[acyl-carrier-protein] synthase II: Anacy_4171, Anacy_2581, Anacy_1306.
6) 3-Oxohexanoyl-[acp] <=> (3R)-3-Hydroxyhexanoyl-[acyl-carrier protein]. (3R)-3-Hydroxyhexanoyl-[acyl-carrier protein] + NADP+ <=> 3-Oxohexanoyl-[acp] + NADPH + H+ (R04953, EC 1.1.1.100). Catalysed by 3-oxoacyl-[acyl-carrier protein] reductase: Anacy_1150, Anacy_4756.
7) (3R)-3-Hydroxyhexanoyl-[acyl-carrier protein] <=> trans-Hex-2-enoyl-[acp]. (3R)-3-Hydroxyhexanoyl-[acyl-carrier protein] <=> trans-Hex-2-enoyl-[acp] + H2O (R04954, EC 4.2.1.59). Catalysed by 3-hydroxyacyl-[acyl-carrier-protein] dehydratase: Anacy_3966.
8) trans-Hex-2-enoyl-[acp] <=> Hexanoyl-[acp]. Hexanoyl-[acp] + NAD+ <=> trans-Hex-2-enoyl-[acp] + NADH + H+ (R04955, EC 1.3.1.9). Catalysed by enoyl-[acyl-carrier protein] reductase I: Anacy_2573. Alternatively: Hexanoyl-[acp] + NADP+ <=> trans-Hex-2-enoyl-[acp] + NADPH + H+ (R04956, EC 1.3.1.10). Catalysed by enoyl-[acyl-carrier protein] reductase I: Anacy_2573.
9) Hexanoyl-[acp] + Malonyl-[acyl-carrier protein] => 3-Oxooctanoyl-[acp]. Hexanoyl-[acp] + Malonyl-[acyl-carrier protein] <=> 3-Oxooctanoyl-[acp] + CO2 + Acyl-carrier protein (R04957, EC 2.3.1.179). Catalysed by 3-oxoacyl-[acyl-carrier-protein] synthase II: Anacy_4171, Anacy_2581, Anacy_1306.
10) 3-Oxooctanoyl-[acp] <=> (3R)-3-Hydroxyoctanoyl-[acyl-carrier protein]. (3R)-3-Hydroxyoctanoyl-[acyl-carrier protein] + NADP+ <=> 3-Oxooctanoyl-[acp] + NADPH + H+ (R04536, EC 1.1.1.100). Catalysed by 3-oxoacyl-[acyl-carrier protein] reductase: Anacy_1150, Anacy_4756.
11) (3R)-3-Hydroxyoctanoyl-[acyl-carrier protein] <=> trans-Oct-2-enoyl-[acp]. (3R)-3-Hydroxyoctanoyl-[acyl-carrier protein] <=> trans-Oct-2-enoyl-[acp] + H2O (R04537, EC 4.2.1.59). Catalysed by 3-hydroxyacyl-[acyl-carrier-protein] dehydratase: Anacy_3966.
12) trans-Oct-2-enoyl-[acp] <=> Octanoyl-[acp]. Octanoyl-[acp] + NAD+ <=> trans-Oct-2-enoyl-[acp] + NADH + H+ (R04958, EC 1.3.1.9). Catalysed by enoyl-[acyl-carrier protein] reductase I: Anacy_2573. Alternatively: Octanoyl-[acp] + NADP+ <=> trans-Oct-2-enoyl-[acp] + NADPH + H+ (R04959, EC 1.3.1.10). Catalysed by enoyl-[acyl-carrier protein] reductase I: Anacy_2573.
13) Octanoyl-[acp] + Malonyl-[acyl-carrier protein] => 3-Oxodecanoyl-[acp]. Octanoyl-[acp] + Malonyl-[acyl-carrier protein] <=> 3-Oxodecanoyl-[acp] + CO2 + Acyl-carrier protein (R04960, EC 2.3.1.179). Catalysed by 3-oxoacyl-[acyl-carrier-protein] synthase II: Anacy_4171, Anacy_2581, Anacy_1306.
14) 3-Oxodecanoyl-[acp] <=> (3R)-3-Hydroxydecanoyl-[acyl-carrier protein]. (3R)-3-Hydroxydecanoyl-[acyl-carrier protein] + NADP+ <=> 3-Oxodecanoyl-[acp] + NADPH (R04534, EC 1.1.1.100). Catalysed by 3-oxoacyl-[acyl-carrier protein] reductase: Anacy_1150, Anacy_4756.
15) (3R)-3-Hydroxydecanoyl-[acyl-carrier protein] <=> trans-Dec-2-enoyl-[acp]. (3R)-3-Hydroxydecanoyl-[acyl-carrier protein] <=> trans-Dec-2-enoyl-[acp] + H2O (R04535, EC 4.2.1.59). Catalysed by 3-hydroxyacyl-[acyl-carrier-protein] dehydratase: Anacy_3966.
16) trans-Dec-2-enoyl-[acp] <=> Decanoyl-[acp]. Decanoyl-[acp] + NAD+ <=> trans-Dec-2-enoyl-[acp] + NADH + H+ (R04961, EC 1.3.1.9). Catalysed by enoyl-[acyl-carrier protein] reductase I: Anacy_2573. Alternatively: Decanoyl-[acp] + NADP+ <=> trans-Dec-2-enoyl-[acp] + NADPH + H+ (R04962, EC 1.3.1.10). Catalysed by enoyl-[acyl-carrier protein] reductase I: Anacy_2573.
17) Decanoyl-[acp] + Malonyl-[acyl-carrier protein] => 3-Oxododecanoyl-[acp]. Decanoyl-[acp] + Malonyl-[acyl-carrier protein] <=> 3-Oxododecanoyl-[acp] + CO2 + Acyl-carrier protein (R04963, EC 2.3.1.179). Catalysed by 3-oxoacyl-[acyl-carrier-protein] synthase II: Anacy_4171, Anacy_2581, Anacy_1306.
18) 3-Oxododecanoyl-[acp] <=> (3R)-3-Hydroxydodecanoyl-[acyl-carrier protein]. (3R)-3-Hydroxydodecanoyl-[acyl-carrier protein] + NADP+ <=> 3-Oxododecanoyl-[acp] + NADPH + H+ (R04964, EC 1.1.1.100). Catalysed by 3-oxoacyl-[acyl-carrier protein] reductase: Anacy_1150, Anacy_4756.
19) (3R)-3-Hydroxydodecanoyl-[acyl-carrier protein] <=> trans-Dodec-2-enoyl-[acp]. (3R)-3-Hydroxydodecanoyl-[acyl-carrier protein] <=> trans-Dodec-2-enoyl-[acp] + H2O (R04965, EC 4.2.1.59). Catalysed by 3-hydroxyacyl-[acyl-carrier-protein] dehydratase: Anacy_3966.
20) trans-Dodec-2-enoyl-[acp] <=> Dodecanoyl-[acyl-carrier protein]. Dodecanoyl-[acyl-carrier protein] + NAD+ <=> trans-Dodec-2-enoyl-[acp] + NADH + H+ (R04724, EC 1.3.1.9). Catalysed by enoyl-[acyl-carrier protein] reductase I: Anacy_2573. Alternatively: Dodecanoyl-[acyl-carrier protein] + NADP+ <=> trans-Dodec-2-enoyl-[acp] + NADPH + H+ (R04725, EC 1.3.1.10). Catalysed by enoyl-[acyl-carrier protein] reductase I: Anacy_2573.
21) Dodecanoyl-[acyl-carrier protein] + Malonyl-[acyl-carrier protein] => 3-Oxotetradecanoyl-[acp]. Dodecanoyl-[acyl-carrier protein] + Malonyl-[acyl-carrier protein] <=> 3-Oxotetradecanoyl-[acp] + CO2 + Acyl-carrier protein (R04726, EC 2.3.1.179). Catalysed by 3-oxoacyl-[acyl-carrier-protein] synthase II: Anacy_4171, Anacy_2581, Anacy_1306.
22) 3-Oxotetradecanoyl-[acp] <=> (3R)-3-Hydroxytetradecanoyl-[acyl-carrier protein]. (3R)-3-Hydroxytetradecanoyl-[acyl-carrier protein] + NADP+ <=> 3-Oxotetradecanoyl-[acp] + NADPH + H+ (R04566, EC 1.1.1.100). Catalysed by 3-oxoacyl-[acyl-carrier protein] reductase: Anacy_1150, Anacy_4756.
23) (3R)-3-Hydroxytetradecanoyl-[acyl-carrier protein] <=> trans-Tetradec-2-enoyl-[acp]. (3R)-3-Hydroxytetradecanoyl-[acyl-carrier protein] <=> trans-Tetradec-2-enoyl-[acp] + H2O (R04568, EC 4.2.1.59). Catalysed by 3-hydroxyacyl-[acyl-carrier-protein] dehydratase: Anacy_3966.
24) trans-Tetradec-2-enoyl-[acp] <=> Tetradecanoyl-[acp]. Tetradecanoyl-[acp] + NAD+ <=> trans-Tetradec-2-enoyl-[acp] + NADH + H+ (R04966, EC 1.3.1.9). Catalysed by enoyl-[acyl-carrier protein] reductase I: Anacy_2573. Alternatively: Tetradecanoyl-[acp] + NADP+ <=> trans-Tetradec-2-enoyl-[acp] + NADPH + H+ (R04967, EC 1.3.1.10). Catalysed by enoyl-[acyl-carrier protein] reductase I: Anacy_2573.
25) Tetradecanoyl-[acp] + Malonyl-[acyl-carrier protein] => 3-Oxohexadecanoyl-[acp]. Tetradecanoyl-[acp] + Malonyl-[acyl-carrier protein] <=> 3-Oxohexadecanoyl-[acp] + CO2 + Acyl-carrier protein (R04968, EC 2.3.1.179). Catalysed by 3-oxoacyl-[acyl-carrier-protein] synthase II: Anacy_4171, Anacy_2581, Anacy_1306.
26) 3-Oxohexadecanoyl-[acp] <=> (3R)-3-Hydroxypalmitoyl-[acyl-carrier protein]. (3R)-3-Hydroxypalmitoyl-[acyl-carrier protein] + NADP+ <=> 3-Oxohexadecanoyl-[acp] + NADPH + H+ (R04543, EC 1.1.1.100). Catalysed by 3-oxoacyl-[acyl-carrier protein] reductase: Anacy_1150, Anacy_4756.
27) (3R)-3-Hydroxypalmitoyl-[acyl-carrier protein] <=> trans-Hexadec-2-enoyl-[acp]. (3R)-3-Hydroxypalmitoyl-[acyl-carrier protein] <=> trans-Hexadec-2-enoyl-[acp] + H2O (R04544, EC 4.2.1.59). Catalysed by 3-hydroxyacyl-[acyl-carrier-protein] dehydratase: Anacy_3966.
28) trans-Hexadec-2-enoyl-[acp] <=> Hexadecanoyl-[acp]. Hexadecanoyl-[acp] + NAD+ <=> trans-Hexadec-2-enoyl-[acp] + NADH + H+ (R04969, EC 1.3.1.9). Catalysed by enoyl-[acyl-carrier protein] reductase I: Anacy_2573. Alternatively: Hexadecanoyl-[acp] + NADP+ <=> trans-Hexadec-2-enoyl-[acp] + NADPH + H+ (R04970, EC 1.3.1.10). Catalysed by enoyl-[acyl-carrier protein] reductase I: Anacy_2573.

## Fatty acid biosynthesis, initiation (module M00082, partly present)
1) Acetyl-CoA <=> Malonyl-CoA. ATP + Acetyl-CoA + HCO3- <=> ADP + Orthophosphate + Malonyl-CoA (R00742, EC 6.4.1.2). Catalysed by acetyl-CoA carboxylase, biotin carboxylase subunit: Anacy_0400; acetyl-CoA carboxylase carboxyl transferase subunit beta: Anacy_1851; acetyl-CoA carboxylase biotin carboxyl carrier protein: Anacy_0272.
2) Malonyl-CoA => Malonyl-[acyl-carrier protein]. Malonyl-CoA + Acyl-carrier protein <=> CoA + Malonyl-[acyl-carrier protein] (R01626, EC 2.3.1.39). Catalysed by [acyl-carrier-protein] S-malonyltransferase: Anacy_5183.
3) From the substrate of step 1: Acetyl-CoA => Acetyl-[acyl-carrier protein]. Reaction R01624. No gene is listed for this step.
4) Acetyl-[acyl-carrier protein] + Malonyl-[acyl-carrier protein] => Acetoacetyl-[acp]. Reaction R04355 (Anacy_4171, Anacy_2581, Anacy_1306), as in step 1 of module M00083.
* Alternative to steps 3-4: Acetyl-CoA + Malonyl-[acyl-carrier protein] => Acetoacetyl-[acp]. Acetyl-CoA + Malonyl-[acyl-carrier protein] <=> Acetoacetyl-[acp] + CoA + CO2 (R10707, EC 2.3.1.180). Catalysed by 3-oxoacyl-[acyl-carrier-protein] synthase III: Anacy_3064, Anacy_5182, Anacy_5466.

## Further reactions
* Hexadecanoic acid => Palmitoyl-CoA. ATP + Hexadecanoic acid + CoA <=> AMP + Palmitoyl-CoA + Diphosphate (R01280, EC 6.2.1.3). Catalysed by long-chain-fatty-acid---CoA ligase: Anacy_0660.
* Acyl-[acyl-carrier protein] + Malonyl-[acyl-carrier protein] => 3-Oxoacyl-[acyl-carrier protein]. Acyl-[acyl-carrier protein] + Malonyl-[acyl-carrier protein] <=> 3-Oxoacyl-[acyl-carrier protein] + CO2 + Acyl-carrier protein (R02768, EC 2.3.1.179). Catalysed by 3-oxoacyl-[acyl-carrier-protein] synthase II: Anacy_4171, Anacy_2581, Anacy_1306.
* 3-Oxoacyl-[acyl-carrier protein] <=> (3R)-3-Hydroxyacyl-[acyl-carrier protein]. (3R)-3-Hydroxyacyl-[acyl-carrier protein] + NADP+ <=> 3-Oxoacyl-[acyl-carrier protein] + NADPH + H+ (R02767, EC 1.1.1.100). Catalysed by 3-oxoacyl-[acyl-carrier protein] reductase: Anacy_1150, Anacy_4756.
* (3R)-3-Hydroxyacyl-[acyl-carrier protein] <=> trans-2,3-Dehydroacyl-[acyl-carrier protein]. (3R)-3-Hydroxyacyl-[acyl-carrier protein] <=> trans-2,3-Dehydroacyl-[acyl-carrier protein] + H2O (R10208, EC 4.2.1.59). Catalysed by 3-hydroxyacyl-[acyl-carrier-protein] dehydratase: Anacy_3966.
* trans-2,3-Dehydroacyl-[acyl-carrier protein] <=> Acyl-[acyl-carrier protein]. Acyl-[acyl-carrier protein] + NAD+ <=> trans-2,3-Dehydroacyl-[acyl-carrier protein] + NADH + H+ (R01403, EC 1.3.1.9). Catalysed by enoyl-[acyl-carrier protein] reductase I: Anacy_2573.
* trans-2,3-Dehydroacyl-[acyl-carrier protein] <=> Acyl-[acyl-carrier protein]. Acyl-[acyl-carrier protein] + NADP+ <=> trans-2,3-Dehydroacyl-[acyl-carrier protein] + NADPH + H+ (R01404, EC 1.3.1.10). Catalysed by enoyl-[acyl-carrier protein] reductase I: Anacy_2573.
* Hexadecanoyl-[acp] + Malonyl-[acyl-carrier protein] => 3-Oxostearoyl-[acp]. Hexadecanoyl-[acp] + Malonyl-[acyl-carrier protein] <=> 3-Oxostearoyl-[acp] + Acyl-carrier protein + CO2 (R07762, EC 2.3.1.179). Catalysed by 3-oxoacyl-[acyl-carrier-protein] synthase II: Anacy_4171, Anacy_2581, Anacy_1306.
* 3-Oxostearoyl-[acp] <=> (3R)-3-Hydroxyoctadecanoyl-[acyl-carrier protein]. 3-Oxostearoyl-[acp] + NADPH + H+ <=> (3R)-3-Hydroxyoctadecanoyl-[acyl-carrier protein] + NADP+ (R07763, EC 1.1.1.100). Catalysed by 3-oxoacyl-[acyl-carrier protein] reductase: Anacy_1150, Anacy_4756.
* (3R)-3-Hydroxyoctadecanoyl-[acyl-carrier protein] <=> (2E)-Octadecenoyl-[acp]. (3R)-3-Hydroxyoctadecanoyl-[acyl-carrier protein] <=> (2E)-Octadecenoyl-[acp] + H2O (R07764, EC 2.3.1.-, 4.2.1.-). Catalysed by 3-hydroxyacyl-[acyl-carrier-protein] dehydratase: Anacy_3966.
* (2E)-Octadecenoyl-[acp] <=> Octadecanoyl-[acyl-carrier protein]. (2E)-Octadecenoyl-[acp] + NADH + H+ <=> Octadecanoyl-[acyl-carrier protein] + NAD+ (R07765, EC 1.3.1.9). Catalysed by enoyl-[acyl-carrier protein] reductase I: Anacy_2573.
* Long-chain fatty acid => Long-chain acyl-CoA. ATP + Long-chain fatty acid + CoA <=> AMP + Diphosphate + Long-chain acyl-CoA (R00390, EC 6.2.1.3). Catalysed by long-chain-fatty-acid---CoA ligase: Anacy_0660.

## Other genes on the map
* Anacy_3391: Acetyl-coenzyme
* Anacy_4170: Acyl carrier protein [K02078]
* Anacy_1305: Acyl carrier protein [K02078]
* Anacy_5463: hypothetical protein [K02078]

## Modules complete in this genome
* beta-Oxidation, acyl-CoA synthesis (M00086)
* Fatty acid biosynthesis, elongation (M00083)
